3-deoxy-D-manno-octulosonate biosynthesis in Hydrocarboniphaga effusa AP103

Class: Carbohydrate biosynthesis. Proteins placed by automatic annotation (unreviewed entries).

Sub-pathway: 3-deoxy-D-manno-octulosonate from D-ribulose 5-phosphate
Step 2 of 3: 3-deoxy-8-phosphooctulonate synthase (EC 2.5.1.55). Genes: kdsA (WQQ_26190, I7ZBM6)
  D-arabinose 5-phosphate + phosphoenolpyruvate + H2O = 3-deoxy-alpha-D-manno-2-octulosonate-8-phosphate + phosphate [RHEA:14053]
